# Porphyrin metabolism - Owariibacterium komagatae
KEGG pathway oko00860
Organism: Owariibacterium komagatae (Prokaryotes > Bacteria > Clostridia > Owariibacterium)
The steps and any description are KEGG's general ones. This genome's genes are matched to them by orthology.
Only part of this genome's gene assignments is listed here.
Class: Metabolism > Metabolism of cofactors and vitamins

[Cobalamin biosynthesis, cobyrinate a,c-diamide => cobalamin (module M00122, complete in this genome)]
1) Cob(II)yrinate a,c diamide => Adenosyl cobyrinate a,c diamide. 2 ATP + 2 Cob(II)yrinate a,c diamide + [Reduced NADPH---hemoprotein reductase] <=> 2 Triphosphate + 2 Adenosyl cobyrinate a,c diamide + [Oxidized NADPH---hemoprotein reductase] (R12184, EC 2.5.1.17). Catalysed by cob(I)alamin adenosyltransferase: cobO (Ruko_13000).
2) Adenosyl cobyrinate a,c diamide => Adenosyl cobyrinate hexaamide. Reaction R05225.
3) Adenosyl cobyrinate hexaamide => Adenosyl cobinamide. ATP + Adenosyl cobyrinate hexaamide + (R)-1-Aminopropan-2-ol <=> ADP + Orthophosphate + Adenosyl cobinamide (R07302, EC 6.3.1.10). Catalysed by adenosylcobinamide-phosphate synthase: cbiB (Ruko_30710).
4) Adenosyl cobinamide => Adenosyl cobinamide phosphate. Adenosyl cobinamide + ATP <=> Adenosyl cobinamide phosphate + ADP (R05221, EC 2.7.1.156). Catalysed by adenosylcobinamide kinase / adenosylcobinamide-phosphate guanylyltransferase: cobU (Ruko_30670). Alternatively: Adenosyl cobinamide + GTP <=> Adenosyl cobinamide phosphate + GDP (R06558, EC 2.7.1.156). Catalysed by adenosylcobinamide kinase / adenosylcobinamide-phosphate guanylyltransferase: cobU.
  Alternative to steps 3-4: Adenosyl cobyrinate hexaamide => Adenosyl cobinamide phosphate. Adenosyl cobyrinate hexaamide + D-1-Aminopropan-2-ol O-phosphate + ATP <=> Adenosyl cobinamide phosphate + ADP + Orthophosphate (R06529, EC 6.3.1.10). Catalysed by adenosylcobinamide-phosphate synthase: cbiB.
5) Adenosyl cobinamide phosphate => Adenosine-GDP-cobinamide. Adenosyl cobinamide phosphate + GTP <=> Adenosine-GDP-cobinamide + Diphosphate (R05222, EC 2.7.7.62). Catalysed by adenosylcobinamide kinase / adenosylcobinamide-phosphate guanylyltransferase: cobU.
6) New starting compound: Dimethylbenzimidazole => N1-(5-Phospho-alpha-D-ribosyl)-5,6-dimethylbenzimidazole. Nicotinate D-ribonucleotide + Dimethylbenzimidazole <=> Nicotinate + N1-(5-Phospho-alpha-D-ribosyl)-5,6-dimethylbenzimidazole + H+ (R04148, EC 2.4.2.21). Catalysed by nicotinate-nucleotide--dimethylbenzimidazole phosphoribosyltransferase: cobT (Ruko_30660).
7) N1-(5-Phospho-alpha-D-ribosyl)-5,6-dimethylbenzimidazole => alpha-Ribazole. Reaction R04594.
8) Adenosine-GDP-cobinamide + alpha-Ribazole => Cobamide coenzyme. Cobamide coenzyme + GMP <=> Adenosine-GDP-cobinamide + alpha-Ribazole (R05223, EC 2.7.8.26). Catalysed by adenosylcobinamide-GDP ribazoletransferase: cobS (Ruko_30680).

[Cobalamin biosynthesis, anaerobic, uroporphyrinogen III => sirohydrochlorin => cobyrinate a,c-diamide (module M00924, partly present)]
1) Uroporphyrinogen III => Precorrin 2. 2 S-Adenosyl-L-methionine + Uroporphyrinogen III <=> 2 S-Adenosyl-L-homocysteine + Precorrin 2 (R03194, EC 2.1.1.107). Catalysed by uroporphyrinogen III methyltransferase / synthase: cobA (Ruko_30780).
2) Precorrin 2 => Sirohydrochlorin. Reaction R03947.
3) Sirohydrochlorin => Cobalt-sirohydrochlorin. Reaction R05807.
4) Cobalt-sirohydrochlorin => Cobalt-factor III. Cobalt-sirohydrochlorin + S-Adenosyl-L-methionine <=> Cobalt-factor III + S-Adenosyl-L-homocysteine (R05808, EC 2.1.1.151). Catalysed by precorrin-2/cobalt-factor-2 C20-methyltransferase: cobI (Ruko_30590).
5) Cobalt-factor III => Cobalt-precorrin 4. S-Adenosyl-L-methionine + Cobalt-factor III + Reduced acceptor <=> S-Adenosyl-L-homocysteine + Cobalt-precorrin 4 + Acceptor (R11580, EC 2.1.1.272). Catalysed by precorrin-3B C17-methyltransferase / cobalt-factor III methyltransferase: cobJ (Ruko_30620).
6) Cobalt-precorrin 4 => Cobalt-precorrin 5A. Cobalt-precorrin 4 + S-Adenosyl-L-methionine <=> Cobalt-precorrin 5A + S-Adenosyl-L-homocysteine (R05810, EC 2.1.1.271). Catalysed by precorrin-4/cobalt-precorrin-4 C11-methyltransferase: cobM (Ruko_30600).
7) Cobalt-precorrin 5A => Cobalt-precorrin 5B. Cobalt-precorrin 5A + H2O <=> Cobalt-precorrin 5B + Acetaldehyde (R07772, EC 3.7.1.12). Catalysed by cobalt-precorrin 5A hydrolase: cbiG (Ruko_30610).
8) Cobalt-precorrin 5B => Cobalt-precorrin 6. Cobalt-precorrin 5B + S-Adenosyl-L-methionine <=> Cobalt-precorrin 6 + S-Adenosyl-L-homocysteine (R07773, EC 2.1.1.195). Catalysed by cobalt-precorrin-5B (C1)-methyltransferase: cbiD (Ruko_30580).
9) Cobalt-precorrin 6 => Cobalt-dihydro-precorrin 6. Cobalt-precorrin 6 + NADH + H+ <=> Cobalt-dihydro-precorrin 6 + NAD+ (R05812, EC 1.3.1.106). Catalysed by precorrin-6A/cobalt-precorrin-6A reductase: cobK (Ruko_30630).
10) Cobalt-dihydro-precorrin 6 => Cobalt-precorrin 7. Reaction R07774.
11) Cobalt-precorrin 7 => Cobalt-precorrin 8. Reaction R07775.
12) Cobalt-precorrin 8 => Cobyrinate. Reaction R05814.
13) Cobyrinate => Cob(II)yrinate a,c diamide. Reaction R05815.

[Further reactions]
  Precorrin 2 => Precorrin 3A. S-Adenosyl-L-methionine + Precorrin 2 <=> S-Adenosyl-L-homocysteine + Precorrin 3A + H+ (R03948, EC 2.1.1.130). Catalysed by precorrin-2/cobalt-factor-2 C20-methyltransferase: cobI.
  Precorrin 3B => Precorrin 4. S-Adenosyl-L-methionine + Precorrin 3B <=> S-Adenosyl-L-homocysteine + Precorrin 4 (R05180, EC 2.1.1.131). Catalysed by precorrin-3B C17-methyltransferase / cobalt-factor III methyltransferase: cobJ.
  Precorrin 4 => Precorrin 5. S-Adenosyl-L-methionine + Precorrin 4 <=> S-Adenosyl-L-homocysteine + Precorrin 5 (R05181, EC 2.1.1.133). Catalysed by precorrin-4/cobalt-precorrin-4 C11-methyltransferase: cobM.
  Precorrin 6X => Precorrin 6Y. Precorrin 6Y + NADP+ <=> Precorrin 6X + NADPH + H+ (R05150, EC 1.3.1.54). Catalysed by precorrin-6A/cobalt-precorrin-6A reductase: cobK.
  L-Glutamate => L-Glutamyl-tRNA(Glu). tRNA(Glu) + L-Glutamate + ATP <=> L-Glutamyl-tRNA(Glu) + Diphosphate + AMP (R05578, EC 6.1.1.17). Catalysed by glutamyl-tRNA synthetase: gluQRS (Ruko_16470), Ruko_20740.
  Hydroxymethylbilane => Uroporphyrinogen III. Hydroxymethylbilane <=> Uroporphyrinogen III + H2O (R03165, EC 4.2.1.75). Catalysed by uroporphyrinogen III methyltransferase / synthase: cobA.
  Cob(I)yrinate a,c diamide => Adenosyl cobyrinate a,c diamide. Cob(I)yrinate a,c diamide + ATP <=> Adenosyl cobyrinate a,c diamide + Triphosphate (R05220, EC 2.5.1.17). Catalysed by cob(I)alamin adenosyltransferase: cobO.
  Cob(I)alamin => Cobamide coenzyme. ATP + Cob(I)alamin <=> Triphosphate + Cobamide coenzyme (R01492, EC 2.5.1.17). Catalysed by cob(I)alamin adenosyltransferase: cobO.
  Cobinamide => Adenosyl cobinamide. ATP + Cobinamide <=> Triphosphate + Adenosyl cobinamide (R07268, EC 2.5.1.17). Catalysed by cob(I)alamin adenosyltransferase: cobO.

[Modules complete in this genome]
  Cobalamin biosynthesis, cobyrinate a,c-diamide => cobalamin (M00122)
